A KEGG organism pathway
Organism: Alysiella crassa (Prokaryotes > Bacteria > Betaproteobacteria > Alysiella)
Projected from a reference pathway through KEGG orthologs, so not all of it need apply to this organism.

Reaction sequence 1
1) L-Glutamate => gamma-L-Glutamyl-L-cysteine. ATP + L-Glutamate + L-Cysteine <=> ADP + Orthophosphate + gamma-L-Glutamyl-L-cysteine (R00894, EC 6.3.2.2). Catalysed by glutamate---cysteine ligase: gshA (LVJ80_06010).
2) gamma-L-Glutamyl-L-cysteine => Glutathione. ATP + gamma-L-Glutamyl-L-cysteine + Glycine <=> ADP + Orthophosphate + Glutathione (R00497, EC 6.3.2.3). Catalysed by glutathione synthase: gshB (LVJ80_07495), gshB (LVJ80_07815).

Further reactions
- 5-Oxoproline => L-Glutamate. ATP + 5-Oxoproline + 2 H2O <=> ADP + Orthophosphate + L-Glutamate (R00251, EC 3.5.2.9). Catalysed by 5-oxoprolinase (ATP-hydrolysing) subunit A: pxpA (LVJ80_07350), pxpA (LVJ80_07675); 5-oxoprolinase (ATP-hydrolysing) subunit B: pxpB (LVJ80_07375), pxpB (LVJ80_07705); 5-oxoprolinase (ATP-hydrolysing) subunit C: LVJ80_07370, LVJ80_07700.
- Glutathione => Glutathione disulfide. Hydrogen peroxide + 2 Glutathione <=> Glutathione disulfide + 2 H2O (R00274, EC 1.11.1.9). Catalysed by glutathione peroxidase: LVJ80_00715.
- Cys-Gly => Glycine + L-Cysteine. Cys-Gly + H2O <=> L-Cysteine + Glycine (R00899, EC 3.4.11.1, 3.4.11.2, 3.4.13.-). Catalysed by leucyl aminopeptidase: LVJ80_14520; aminopeptidase N: pepN (LVJ80_01725); dipeptidase D: pepD (LVJ80_05495).
- RX + Glutathione => R-S-Glutathione. RX + Glutathione <=> Halide + R-S-Glutathione (R03522, EC 2.5.1.18). Catalysed by glutathione S-transferase: LVJ80_03425.
- R-S-Cysteinylglycine => S-Substituted L-cysteine + Glycine. R-S-Cysteinylglycine + H2O <=> S-Substituted L-cysteine + Glycine (R04951, EC 3.4.11.1, 3.4.11.2, 3.4.13.-). Catalysed by leucyl aminopeptidase: LVJ80_14520; aminopeptidase N: pepN; dipeptidase D: pepD.
- Glutathione => Glutathione disulfide. 2 Glutathione + ROOH <=> Glutathione disulfide + H2O + ROH (R12578, EC 1.11.1.27). Catalysed by glutathione-dependent peroxiredoxin: LVJ80_14630.
- NADP+ => NADPH. beta-D-Glucose 6-phosphate + NADP+ <=> D-Glucono-1,5-lactone 6-phosphate + NADPH + H+ (R02736, EC 1.1.1.363, 1.1.1.49). Catalysed by glucose-6-phosphate 1-dehydrogenase: zwf (LVJ80_01335).
- L-Ornithine => Putrescine. L-Ornithine <=> Putrescine + CO2 (R00670, EC 4.1.1.17). Catalysed by ornithine decarboxylase: LVJ80_10465.
- Putrescine => Spermidine. S-Adenosylmethioninamine + Putrescine <=> 5'-Methylthioadenosine + Spermidine (R01920, EC 2.5.1.16). Catalysed by spermidine synthase: LVJ80_04450, LVJ80_13085.
- Cadaverine => Aminopropylcadaverine. S-Adenosylmethioninamine + Cadaverine <=> 5'-Methylthioadenosine + Aminopropylcadaverine (R08359, EC 2.5.1.16). Catalysed by spermidine synthase: LVJ80_04450, LVJ80_13085.

The pathway described above: Glutathione metabolism - Alysiella crassa
KEGG pathway acrs00480
Class: Metabolism > Metabolism of other amino acids

Modules complete in this genome
- Glutathione biosynthesis, glutamate => glutathione (M00118)
